Organism: Sinomonas atrocyanea. Proteins placed by automatic annotation (unreviewed entries).

Sub-pathway: betaine aldehyde from choline (cytochrome c reductase route)
Step 1 of 1: choline dehydrogenase (EC 1.1.99.1). Genes: SA2016_3460 (A0A127A3U2)
  choline + A = betaine aldehyde + AH2 [RHEA:17433]

Pathway: betaine biosynthesis via choline pathway (amine and polyamine biosynthesis) in Sinomonas atrocyanea.
